# Fatty acid biosynthesis - Companilactobacillus futsaii
KEGG pathway lft00061
Organism: Companilactobacillus futsaii (Prokaryotes > Bacteria > Bacilli > Companilactobacillus)
Derived from the reference map by orthology, which does not show that the pathway is active here.
Class: Metabolism > Lipid metabolism

## Reactions
* Acetoacetyl-[acp] <=> (3R)-3-Hydroxybutanoyl-[acyl-carrier protein]. (3R)-3-Hydroxybutanoyl-[acyl-carrier protein] + NADP+ <=> Acetoacetyl-[acp] + NADPH + H+ (R04533, EC 1.1.1.100). Catalysed by 3-oxoacyl-[acyl-carrier protein] reductase: FG051_03580.
* 3-Oxohexanoyl-[acp] <=> (3R)-3-Hydroxyhexanoyl-[acyl-carrier protein]. (3R)-3-Hydroxyhexanoyl-[acyl-carrier protein] + NADP+ <=> 3-Oxohexanoyl-[acp] + NADPH + H+ (R04953, EC 1.1.1.100). Catalysed by 3-oxoacyl-[acyl-carrier protein] reductase: FG051_03580.
* 3-Oxooctanoyl-[acp] <=> (3R)-3-Hydroxyoctanoyl-[acyl-carrier protein]. (3R)-3-Hydroxyoctanoyl-[acyl-carrier protein] + NADP+ <=> 3-Oxooctanoyl-[acp] + NADPH + H+ (R04536, EC 1.1.1.100). Catalysed by 3-oxoacyl-[acyl-carrier protein] reductase: FG051_03580.
* 3-Oxodecanoyl-[acp] <=> (3R)-3-Hydroxydecanoyl-[acyl-carrier protein]. (3R)-3-Hydroxydecanoyl-[acyl-carrier protein] + NADP+ <=> 3-Oxodecanoyl-[acp] + NADPH (R04534, EC 1.1.1.100). Catalysed by 3-oxoacyl-[acyl-carrier protein] reductase: FG051_03580.
* 3-Oxododecanoyl-[acp] <=> (3R)-3-Hydroxydodecanoyl-[acyl-carrier protein]. (3R)-3-Hydroxydodecanoyl-[acyl-carrier protein] + NADP+ <=> 3-Oxododecanoyl-[acp] + NADPH + H+ (R04964, EC 1.1.1.100). Catalysed by 3-oxoacyl-[acyl-carrier protein] reductase: FG051_03580.
* 3-Oxotetradecanoyl-[acp] <=> (3R)-3-Hydroxytetradecanoyl-[acyl-carrier protein]. (3R)-3-Hydroxytetradecanoyl-[acyl-carrier protein] + NADP+ <=> 3-Oxotetradecanoyl-[acp] + NADPH + H+ (R04566, EC 1.1.1.100). Catalysed by 3-oxoacyl-[acyl-carrier protein] reductase: FG051_03580.
* 3-Oxohexadecanoyl-[acp] <=> (3R)-3-Hydroxypalmitoyl-[acyl-carrier protein]. (3R)-3-Hydroxypalmitoyl-[acyl-carrier protein] + NADP+ <=> 3-Oxohexadecanoyl-[acp] + NADPH + H+ (R04543, EC 1.1.1.100). Catalysed by 3-oxoacyl-[acyl-carrier protein] reductase: FG051_03580.
* Acetyl-CoA <=> Malonyl-CoA. ATP + Acetyl-CoA + HCO3- <=> ADP + Orthophosphate + Malonyl-CoA (R00742, EC 6.4.1.2). Catalysed by acetyl-CoA carboxylase, biotin carboxylase subunit: FG051_09920; acetyl-CoA carboxylase biotin carboxyl carrier protein: FG051_09925.
* 3-Oxoacyl-[acyl-carrier protein] <=> (3R)-3-Hydroxyacyl-[acyl-carrier protein]. (3R)-3-Hydroxyacyl-[acyl-carrier protein] + NADP+ <=> 3-Oxoacyl-[acyl-carrier protein] + NADPH + H+ (R02767, EC 1.1.1.100). Catalysed by 3-oxoacyl-[acyl-carrier protein] reductase: FG051_03580.
* 3-Oxostearoyl-[acp] <=> (3R)-3-Hydroxyoctadecanoyl-[acyl-carrier protein]. 3-Oxostearoyl-[acp] + NADPH + H+ <=> (3R)-3-Hydroxyoctadecanoyl-[acyl-carrier protein] + NADP+ (R07763, EC 1.1.1.100). Catalysed by 3-oxoacyl-[acyl-carrier protein] reductase: FG051_03580.

## Other genes on the map
* acpP (FG051_04995): acyl carrier protein [K02078]
